Organism: Arabidopsis thaliana
Source: MapMan bin assignment (Mercator4 X4, Ensembl Plants 39)

Genes assigned to this bin (4):
AT1G49180 AT2G37840 AT3G53930 AT3G61960

MapMan bin: Vesicle trafficking > autophagosome formation > ATG1-13 autophagosome assembly control complex > ATG1 kinase component
Identifier: 22.5.1.1
Parent bin: Vesicle trafficking > autophagosome formation > ATG1-13 autophagosome assembly control complex
